Dolichyl-diphosphooligosaccharide biosynthesis

Organism: Cucumis sativus
Source: Plant Reactome R-CSA-1119573; GO: oligosaccharide biosynthetic process (GO:0009312)

Inferred computationally, by protein orthology, from the curated rice pathway; names of forms and residue numbers follow that pathway's proteins.

Parent pathway: Carbohydrate metabolism

Steps, following the curated links (steps without a link are placed after those that make their inputs):

Step 1: mannosyl-(N-acetylglucosaminyl)2-diphosphodolichol+GDP-D-mannose->(mannosyl)2-(N-acetylglucosaminyl)2-diphosphodolichol+GDP
Equation: mannosyl-(N-acetylglucosaminyl)2-diphosphodolichol + GDP-Man → (mannosyl)2-(N-acetylglucosaminyl)2-diphosphodolichol + GDP
Takes place in: cytosol
Catalysed by: Mannosyltransferase II, GDP-Man:Man(1)GlcNAc(2)-PP-Dol alpha-1,3-mannosyltransferase activity (EC 2.4.1.132)
Where:
  GDP-Man = GDP-alpha-D-mannose(2-)
  Mannosyltransferase II = any of LOC101213770, LOC101211111
Next: step 2

Step 2: (mannosyl)2-(N-acetylglucosaminyl)2-diphosphodolichol+GDP-D-mannose->(mannosyl)3-(N-acetylglucosaminyl)2-diphosphodolichol+GDP
Equation: (mannosyl)2-(N-acetylglucosaminyl)2-diphosphodolichol + GDP-Man → (mannosyl)3-(N-acetylglucosaminyl)2-diphosphodolichol + GDP
Takes place in: cytosol
Catalysed by: Mannosyltransferase II

Step 3: (mannosyl)6-(N-acetylglucosaminyl)2-diphosphodolichol+dolichyl beta-D-mannosyl phosphate->(mannosyl)7-(N-acetylglucosaminyl)2-diphosphodolichol+dolichyl-phosphate
Equation: (mannosyl)6-(N-acetylglucosaminyl)2-diphosphodolichol + dolichyl beta-D-mannosyl phosphate → (mannosyl)7-(N-acetylglucosaminyl)2-diphosphodolichol + dolichyl-phosphate
Takes place in: cytosol
Catalysed by: Mannosyltransferase II

Step 4: (mannosyl)8-(N-acetylglucosaminyl)2-diphosphodolichol+dolichyl beta-D-mannosyl phosphate->(mannosyl)9-(N-acetylglucosaminyl)2-diphosphodolichol+dolichyl-phosphate
Equation: (mannosyl)8-(N-acetylglucosaminyl)2-diphosphodolichol + dolichyl beta-D-mannosyl phosphate → (mannosyl)9-(N-acetylglucosaminyl)2-diphosphodolichol + dolichyl-phosphate
Takes place in: cytosol
Catalysed by: Mannosyltransferase II

Step 5: UDP-N-acetylglucosamine--dolichyl-phosphate N-acetylglucosaminephosphotransferase
Equation: dolichyl-phosphate + UDP-GlcNAc → N-acetylglucosaminyl-diphosphodolichol + UMP
Takes place in: cytosol
Catalysed by: Csa_4G340010, UDP-N-acetylglucosamine-dolichyl-phosphate N-acetylglucosaminephosphotransferase activity (EC 2.7.8.15)
Where:
  UDP-GlcNAc = UDP-N-acetyl-alpha-D-glucosamine(2-)
  UMP = uridine 5'-monophosphate(2-)

Participating genes (3): Csa_4G340010, LOC101211111, LOC101213770